# Nutrient uptake > metal homeostasis > reduction-based strategy uptake > metal ion-chelate reductase (FRO)

Organism: Setaria viridis
Source: MapMan bin assignment (PLAZA 5.0)

Genes assigned to this bin (1):
- LOC117864494 (ferric reduction oxidase 7, chloroplastic)

Identifier: 25.4.1.1
Parent bin: Nutrient uptake > metal homeostasis > reduction-based strategy uptake
